Pathway: Glycerolipid metabolism - Olea europaea var. sylvestris (wild olive)
KEGG pathway oeu00561
Organism: Olea europaea var. sylvestris (wild olive) (Eukaryotes > Plants > Eudicots > Olive family)
Derived from the reference map by orthology, which does not show that the pathway is active here.
Class: Metabolism > Lipid metabolism

Triacylglycerol biosynthesis (module M00089, complete in this genome):
1. sn-Glycerol 3-phosphate => 1-Acyl-sn-glycerol 3-phosphate. sn-Glycerol 3-phosphate + Acyl-CoA <=> 1-Acyl-sn-glycerol 3-phosphate + CoA (R00851, EC 2.3.1.15). Catalysed by glycerol-3-phosphate O-acyltransferase: 111381218; glycerol-3-phosphate O-acyltransferase 3/4: 111379706; glycerol-3-phosphate acyltransferase: 111398022, 111398031, 111370238, 111365243, 111365608, 111395522, 111380271, 111409862, 111405970, 111411720, 111400001.
2. 1-Acyl-sn-glycerol 3-phosphate => Phosphatidate. Phosphatidate + CoA <=> 1-Acyl-sn-glycerol 3-phosphate + Acyl-CoA (R02241, EC 2.3.1.51). Catalysed by 1-acyl-sn-glycerol-3-phosphate acyltransferase: 111365973; lysocardiolipin and lysophospholipid acyltransferase: 111410672, 111380623; lysophospholipid acyltransferase: 111392196; lysophosphatidic acid acyltransferase / lysophosphatidylinositol acyltransferase: 111392769, 111370079, 111403421, 111365905; TAG lipase / steryl ester hydrolase / phospholipase A2 / LPA acyltransferase: 111384488.
3. Phosphatidate => 1,2-Diacyl-sn-glycerol. Phosphatidate + H2O <=> 1,2-Diacyl-sn-glycerol + Orthophosphate (R02239, EC 3.1.3.4). Catalysed by phosphatidate phosphatase LPIN: 111391758, 111394507, 111379961; diacylglycerol diphosphate phosphatase / phosphatidate phosphatase: 111396315, 111396690, 111398980, 111400698, 111374610, 111374611, 111401059.
4. 1,2-Diacyl-sn-glycerol => Triacylglycerol. Triacylglycerol + CoA <=> 1,2-Diacyl-sn-glycerol + Acyl-CoA (R02251, EC 2.3.1.20). Catalysed by diacylglycerol O-acyltransferase 1: 111383725, 111399475, 111366337; diacylglycerol O-acyltransferase 3, plant: 111407454; diacylglycerol/phytol O-acyltransferase: 111398546, 111397530, 111402873.

Acylglycerol degradation (module M00098, complete in this genome):
1. Triacylglycerol => 1,2-Diacyl-sn-glycerol. Triacylglycerol + H2O <=> 1,2-Diacyl-sn-glycerol + Fatty acid (R02250, EC 3.1.1.3). Catalysed by TAG lipase / steryl ester hydrolase / phospholipase A2 / LPA acyltransferase: 111384488.
2. 1,2-Diacyl-sn-glycerol => 1-Acylglycerol. 1,2-Diacyl-sn-glycerol + H2O <=> 1-Acylglycerol + Fatty acid (R02687, EC 3.1.1.3). Catalysed by TAG lipase / steryl ester hydrolase / phospholipase A2 / LPA acyltransferase: 111384488.
3. 1-Acylglycerol => Glycerol. 1-Acylglycerol + H2O <=> Glycerol + Fatty acid (R01351, EC 3.1.1.23). Catalysed by acylglycerol lipase: 111370562, 111375697, 111372912, 111400547, 111409035, 111405333, 111370048.

Sulfoquinovosyldiacylglycerol (SQDG) biosynthesis, glucose-1P => SQDG (module M01048, complete in this genome):
1. D-Glucose 1-phosphate => UDP-glucose. UTP + D-Glucose 1-phosphate <=> Diphosphate + UDP-glucose (R00289, EC 2.7.7.9). Catalysed by UTP---glucose-1-phosphate uridylyltransferase: 111383826.
2. UDP-glucose => UDP-6-sulfoquinovose. UDP-glucose + Sulfite <=> UDP-6-sulfoquinovose + H2O (R05775, EC 3.13.1.1). Catalysed by UDP-sulfoquinovose synthase: 111373558, 111375207.
3. UDP-6-sulfoquinovose + 1,2-Diacyl-sn-glycerol => Sulfoquinovosyldiacylglycerol. UDP-6-sulfoquinovose + 1,2-Diacyl-sn-glycerol <=> Sulfoquinovosyldiacylglycerol + UDP (R06867). Catalysed by sulfoquinovosyltransferase: 111365242, 111365645.

Further reactions:
sn-Glycerol 3-phosphate => Glycerol. sn-Glycerol 3-phosphate + H2O <=> Glycerol + Orthophosphate (R00841, EC 3.1.3.21). Catalysed by (DL)-glycerol-3-phosphatase: 111387293.
Glycerol => sn-Glycerol 3-phosphate. ATP + Glycerol <=> ADP + sn-Glycerol 3-phosphate (R00847, EC 2.7.1.30). Catalysed by glycerol kinase: 111373683, 111365308.
1,2-Diacyl-sn-glycerol => Phosphatidate. ATP + 1,2-Diacyl-sn-glycerol <=> ADP + Phosphatidate (R02240, EC 2.7.1.107). Catalysed by diacylglycerol kinase (ATP): 111381265, 111370972, 111374846, 111391448, 111394763, 111394766, 111380374, 111395389, 111409155.
1,2-Diacyl-3-beta-D-galactosyl-sn-glycerol => Digalactosyl-diacylglycerol. 1,2-Diacyl-3-beta-D-galactosyl-sn-glycerol + UDP-alpha-D-galactose <=> Digalactosyl-diacylglycerol + UDP (R04469, EC 2.4.1.241). Catalysed by digalactosyldiacylglycerol synthase: 111368502, 111391546.
Digalactosyl-diacylglycerol => 1,2-Diacyl-3-beta-D-galactosyl-sn-glycerol. Digalactosyl-diacylglycerol + H2O <=> 1,2-Diacyl-3-beta-D-galactosyl-sn-glycerol + D-Galactose (R04470, EC 3.2.1.22). Catalysed by alpha-galactosidase: 111406043, 111397171, 111401756, 111399050, 111405919, 111373614, 111386601.
1,2-Diacyl-3-beta-D-galactosyl-sn-glycerol => 1,2-Diacyl-3-O-[beta-D-galactosyl-(1->6)-beta-D-galactosyl]-sn-glycerol. 2 1,2-Diacyl-3-beta-D-galactosyl-sn-glycerol <=> 1,2-Diacyl-3-O-[beta-D-galactosyl-(1->6)-beta-D-galactosyl]-sn-glycerol + 1,2-Diacyl-sn-glycerol (R04472, EC 2.4.1.184). Catalysed by galactolipid galactosyltransferase: 111371565.
1,2-Diacyl-sn-glycerol => 1,2-Diacyl-3-beta-D-galactosyl-sn-glycerol. UDP-alpha-D-galactose + 1,2-Diacyl-sn-glycerol <=> UDP + 1,2-Diacyl-3-beta-D-galactosyl-sn-glycerol (R02691, EC 2.4.1.46). Catalysed by 1,2-diacylglycerol 3-beta-galactosyltransferase: 111388678, 111374436, 111398224, 111399376, 111407920.
1,2-Diacyl-sn-glycerol => Triacylglycerol. Phospholipid + 1,2-Diacyl-sn-glycerol <=> Lysophospholipid + Triacylglycerol (R05333, EC 2.3.1.158). Catalysed by phospholipid:diacylglycerol acyltransferase: 111401505, 111401783.
D-Glyceraldehyde <=> D-Glycerate. D-Glyceraldehyde + NAD+ + H2O <=> D-Glycerate + NADH + H+ (R01752, EC 1.2.1.3). Catalysed by aldehyde dehydrogenase (NAD+): 111401958, 111381845, 111381851, 111398887, 111372266, 111373345, 111373362, 111402050, 111411880, 111392504, 111405286, 111408706; aldehyde dehydrogenase family 7 member A1: 111402278.
D-Glycerate => 3-Phospho-D-glycerate. ATP + D-Glycerate <=> ADP + 3-Phospho-D-glycerate (R01514, EC 2.7.1.31). Catalysed by D-glycerate 3-kinase: 111366254, 111379496.
Glycerol <=> D-Glyceraldehyde. Glycerol + NADP+ <=> D-Glyceraldehyde + NADPH + H+ (R01041, EC 1.1.1.2). Catalysed by alcohol dehydrogenase (NADP+): 111366233, 111365892, 111365893, 111374761, 111403232.

Modules complete in this genome:
Acylglycerol degradation (M00098)
Triacylglycerol biosynthesis (M00089)
Sulfoquinovosyldiacylglycerol (SQDG) biosynthesis, glucose-1P => SQDG (M01048)
